Novobiocin biosynthesis - Blastochloris tepida
KEGG pathway blag00401
Organism: Blastochloris tepida (Prokaryotes > Bacteria > Alphaproteobacteria > Blastochloris)
Genes are placed on KEGG's reference pathway by orthology. The organism may not use every step.
Class: Metabolism > Biosynthesis of other secondary metabolites

Reactions:
  L-Tyrosine <=> 3-(4-Hydroxyphenyl)pyruvate. L-Tyrosine + 2-Oxoglutarate <=> 3-(4-Hydroxyphenyl)pyruvate + L-Glutamate (R00734, EC 2.6.1.1, 2.6.1.9). Catalysed by aspartate aminotransferase: BLTE_25920; histidinol-phosphate aminotransferase: hisC2 (BLTE_34430).
  Prephenate => 3-(4-Hydroxyphenyl)pyruvate. Prephenate + NAD+ <=> 3-(4-Hydroxyphenyl)pyruvate + CO2 + NADH + H+ (R01728, EC 1.3.1.12). Catalysed by cyclohexadieny/prephenate dehydrogenase: tyrC (BLTE_34420).
